A KEGG organism pathway
Organism: Besnoitia besnoiti (Eukaryotes > Protists > Alveolates > Apicomplexans)
Derived from the reference map by orthology, which does not show that the pathway is active here.
Only part of this genome's gene assignments is listed here.

## Reactions
AMP <=> ADP. ATP + AMP <=> 2 ADP (R00127, EC 2.7.4.3). Catalysed by adenylate kinase: BESB_061800, BESB_084530.
IMP => Xanthosine 5'-phosphate. IMP + NAD+ + H2O <=> Xanthosine 5'-phosphate + NADH + H+ (R01130, EC 1.1.1.205). Catalysed by IMP dehydrogenase: BESB_008610.
D-Ribose 5-phosphate => 5-Phospho-alpha-D-ribose 1-diphosphate. ATP + D-Ribose 5-phosphate <=> AMP + 5-Phospho-alpha-D-ribose 1-diphosphate (R01049, EC 2.7.6.1). Catalysed by ribose-phosphate pyrophosphokinase: BESB_021910.
dAMP <=> dADP. ATP + dAMP <=> ADP + dADP (R01547, EC 2.7.4.3). Catalysed by adenylate kinase: BESB_061800, BESB_084530.
Adenosine <=> AMP. ATP + Adenosine <=> ADP + AMP (R00185, EC 2.7.1.20). Catalysed by adenosine kinase: BESB_029210.
ADP-ribose => D-Ribose 5-phosphate. ADP-ribose + H2O <=> AMP + D-Ribose 5-phosphate (R01054, EC 3.6.1.13, 3.6.1.-). Catalysed by ADP-ribose diphosphatase: BESB_031440.

Name of this pathway: Purine metabolism - Besnoitia besnoiti
KEGG pathway bbes00230
Class: Metabolism > Nucleotide metabolism

## Modules complete in this genome
Adenine ribonucleotide biosynthesis, IMP => ADP,ATP (M00049)
PRPP biosynthesis, ribose-5P => PRPP (M00005)
